Pathway: Sulfur metabolism - Aquicella lusitana
KEGG pathway alg00920
Organism: Aquicella lusitana (Prokaryotes > Bacteria > other Gammaproteobacteria > Aquicella)
Genes are placed on KEGG's reference pathway by orthology. The organism may not use every step.
Class: Metabolism > Energy metabolism

Reactions:
* Sulfate <=> Adenylyl sulfate. ATP + Sulfate <=> Diphosphate + Adenylyl sulfate (R00529, EC 2.7.7.4). Catalysed by sulfate adenylyltransferase: sat_cysC (AQULUS_16990).
* O-Acetyl-L-serine + Hydrogen sulfide => L-Cysteine. O-Acetyl-L-serine + Hydrogen sulfide <=> L-Cysteine + Acetate (R00897, EC 2.5.1.47). Catalysed by cysteine synthase: cbs (AQULUS_19790).
* Thiosulfate => Tetrathionate. 2 Thiosulfate + Decylubiquinone <=> Tetrathionate + Decylubiquinol (R07177, EC 1.8.5.2). Catalysed by thiosulfate dehydrogenase (quinone): AQULUS_02220.
* Thiosulfate => Sulfite. Thiosulfate + Cyanide ion <=> Sulfite + Thiocyanate (R01931, EC 2.8.1.1). Catalysed by thiosulfate/3-mercaptopyruvate sulfurtransferase: sseA (AQULUS_18580).
